Proline degradation in Anaerohalosphaera lusitana ST-NAGAB-D1

Genome GCF_002007645.1 (Planctomycetota); 1 of 2 orthologous groups present.

- AdhE, Succinate-semialdehyde dehydrogenase (COG1012; EC 1.2.1.16): STSP2_RS02790 (WP_146659662.1, 542 aa), STSP2_RS10330 (WP_146662407.1, 880 aa)
Not found in this genome: PutA (COG0506)
